# Biosynthesis of various plant secondary metabolites - Skermanella mucosa
KEGG pathway smuc00999
Organism: Skermanella mucosa (Prokaryotes > Bacteria > Alphaproteobacteria > Skermanella)
Derived from the reference map by orthology, which does not show that the pathway is active here.
Class: Metabolism > Biosynthesis of other secondary metabolites

Reactions
  L-Methionine => S-Adenosyl-L-methionine. Orthophosphate + Diphosphate + S-Adenosyl-L-methionine <=> ATP + L-Methionine + H2O (R00177, EC 2.5.1.6). Catalysed by S-adenosylmethionine synthetase: metK (JL100_028515).
  cis-beta-D-Glucosyl-2-hydroxycinnamate => cis-2-Hydroxycinnamate. cis-beta-D-Glucosyl-2-hydroxycinnamate + H2O <=> cis-2-Hydroxycinnamate + D-Glucose (R04998, EC 3.2.1.21). Catalysed by beta-glucosidase: JL100_016575, JL100_035350.
  3-Dehydroshikimate => 3,5-Dehydroshikimate. 3-Dehydroshikimate + NADP+ <=> 3,5-Dehydroshikimate + NADPH + H+ (R12885, EC 1.1.1.25). Catalysed by shikimate dehydrogenase: JL100_028895.
